UMP biosynthesis via de novo pathway in Caenibius tardaugens NBRC 16725

Class: Pyrimidine metabolism. Proteins placed by automatic annotation (unreviewed entries).

Sub-pathway: (S)-dihydroorotate from bicarbonate
Step 1 of 3: carbamoyl-phosphate synthase (glutamine-hydrolyzing) (EC 6.3.5.5); glutaminase (EC 3.5.1.2). Genes: carA (NT2_06_02890, U2ZWW9)
  hydrogencarbonate + L-glutamine + 2 ATP + H2O = carbamoyl phosphate + L-glutamate + 2 ADP + phosphate + 2 H(+) [RHEA:18633]
  L-glutamine + H2O = L-glutamate + NH4(+) [RHEA:15889]
Step 1 of 3: carbamoyl-phosphate synthase (glutamine-hydrolyzing) (EC 6.3.5.5); carbamoyl-phosphate synthase (ammonia) (EC 6.3.4.16). Genes: carB (NT2_06_02880, U3A535)
  hydrogencarbonate + L-glutamine + 2 ATP + H2O = carbamoyl phosphate + L-glutamate + 2 ADP + phosphate + 2 H(+) [RHEA:18633]
  hydrogencarbonate + NH4(+) + 2 ATP = carbamoyl phosphate + 2 ADP + phosphate + 2 H(+) [RHEA:18029]
Step 2 of 3: aspartate carbamoyltransferase (EC 2.1.3.2). Genes: pyrB (NT2_05_02840, U2ZVI2)
  carbamoyl phosphate + L-aspartate = N-carbamoyl-L-aspartate + phosphate + H(+) [RHEA:20013]

Sub-pathway: orotate from (S)-dihydroorotate (quinone route)
Step 1 of 1: dihydroorotate dehydrogenase (quinone) (EC 1.3.5.2). Genes: pyrD (NT2_04_03120, U2ZU60)
  (S)-dihydroorotate + a quinone = orotate + a quinol [RHEA:30187]

Sub-pathway: UMP from orotate
Step 1 of 2: orotate phosphoribosyltransferase (EC 2.4.2.10). Genes: pyrE (NT2_01_04460, U2ZQL7)
  orotidine 5'-phosphate + diphosphate = orotate + 5-phospho-alpha-D-ribose 1-diphosphate [RHEA:10380]
Step 2 of 2: orotidine-5'-phosphate decarboxylase (EC 4.1.1.23). Genes: pyrF (NT2_02_03960, U2ZSJ9)
  orotidine 5'-phosphate + H(+) = UMP + CO2 [RHEA:11596]
